Organism: Sulfitobacter marinus. Proteins placed by automatic annotation (unreviewed entries).

Member. Genes: SAMN04488040_2637 (A0A1I6UCB0)
  apo-[aryl-carrier protein] + CoA = holo-[aryl-carrier protein] + adenosine 3',5'-bisphosphate + H(+) [RHEA:48404]
  apo-[peptidyl-carrier protein] + CoA = holo-[peptidyl-carrier protein] + adenosine 3',5'-bisphosphate + H(+) [RHEA:46228]

Pathway: enterobactin biosynthesis (siderophore biosynthesis) in Sulfitobacter marinus.
